# Cell wall organisation > cell wall proteins > hydroxyproline-rich glycoprotein activities > extensin activities > extensin glycosylation > extensin beta-1,2-arabinosyltransferase

Organism: Solanum lycopersicum
Source: MapMan bin assignment (PLAZA 5.0)

Genes assigned to this bin (2):
- LOC101253890 (arabinosyltransferase RRA3)
- Solyc12g089080.3

Identifier: 21.4.1.3.3.2
Parent bin: Cell wall organisation > cell wall proteins > hydroxyproline-rich glycoprotein activities > extensin activities > extensin glycosylation
